Organism: Calamus simplicifolius
Source: MapMan bin assignment (PLAZA 5.0)

Assembly platform component TRA1 (1):
CALSI_Maker00020402

Component ADA1 (4):
CALSI_Maker00000059 CALSI_Maker00001294 CALSI_Maker00023991 CALSI_Maker00044624

Component SPT20/ADA5 (5):
CALSI_Maker00004123, CALSI_Maker00039997, CALSI_Maker00048832, CALSI_Maker00048834, CALSI_Maker00049564

Component HAF/TAF1 (2):
CALSI_Maker00022181, CALSI_Maker00035855

Component SPT3/TAF13 (6):
CALSI_Maker00008051, CALSI_Maker00032964, CALSI_Maker00032968, CALSI_Maker00037994, CALSI_Maker00048601, CALSI_Maker00048616

MapMan bin: RNA biosynthesis > RNA polymerase II-dependent transcription > transcription co-activation > SAGA complex > SPT recruitment module
Identifier: 15.3.4.3.3
Parent bin: RNA biosynthesis > RNA polymerase II-dependent transcription > transcription co-activation > SAGA complex
Child terms with annotated genes: RNA biosynthesis > RNA polymerase II-dependent transcription > transcription co-activation > SAGA complex > SPT recruitment module > assembly platform component TRA1 (1); RNA biosynthesis > RNA polymerase II-dependent transcription > transcription co-activation > SAGA complex > SPT recruitment module > component ADA1 (4); RNA biosynthesis > RNA polymerase II-dependent transcription > transcription co-activation > SAGA complex > SPT recruitment module > component SPT20/ADA5 (5); RNA biosynthesis > RNA polymerase II-dependent transcription > transcription co-activation > SAGA complex > SPT recruitment module > component HAF/TAF1 (2); RNA biosynthesis > RNA polymerase II-dependent transcription > transcription co-activation > SAGA complex > SPT recruitment module > component SPT3/TAF13 (6)
